# Ascorbate and aldarate metabolism - Malus domestica (apple)
KEGG pathway mdm00053
Organism: Malus domestica (apple) (Eukaryotes > Plants > Eudicots > Rose family)
Genes are placed on KEGG's reference pathway by orthology. The organism may not use every step.
Class: Metabolism > Carbohydrate metabolism

Ascorbate biosynthesis, plants, fructose-6P => ascorbate (module M00114, complete in this genome)
Step 1: D-Fructose 6-phosphate => D-Mannose 6-phosphate. D-Mannose 6-phosphate <=> D-Fructose 6-phosphate (R00772, EC 5.3.1.8). Catalysed by mannose-6-phosphate isomerase: 103402682, 103405684, 103444130, 103451636.
Step 2: D-Mannose 6-phosphate <=> D-Mannose 1-phosphate (R01818, EC 5.4.2.8). Catalysed by phosphomannomutase: 103400412, 103439267.
Step 3: D-Mannose 1-phosphate => GDP-mannose. GTP + D-Mannose 1-phosphate <=> Diphosphate + GDP-mannose (R00885, EC 2.7.7.13). Catalysed by mannose-1-phosphate guanylyltransferase: 103422160, 103425825, 103435383, 103437762, 103455258, 114824455.
Step 4: GDP-mannose <=> GDP-L-galactose (R00889, EC 5.1.3.18). Catalysed by GDP-D-mannose 3', 5'-epimerase: 103434162, 103430505, 103408656.
Step 5: GDP-L-galactose => beta-L-Galactose 1-phosphate. GDP-L-galactose + D-Mannose 1-phosphate <=> beta-L-Galactose 1-phosphate + GDP-mannose (R07678, EC 2.7.7.69). Catalysed by GDP-L-galactose phosphorylase: 103446110, 103448375, 103427292.
Step 6: beta-L-Galactose 1-phosphate => L-Galactose. beta-L-Galactose 1-phosphate + H2O <=> L-Galactose + Orthophosphate (R07674, EC 3.1.3.93). Catalysed by inositol-phosphate phosphatase / L-galactose 1-phosphate phosphatase: 103434428, 103422491; inositol-phosphate phosphatase / L-galactose 1-phosphate phosphatase / histidinol-phosphatase: 103410485, 103412081.
Step 7: L-Galactose => L-Galactono-1,4-lactone. L-Galactose + NAD+ <=> L-Galactono-1,4-lactone + NADH + H+ (R07675, EC 1.1.1.316). Catalysed by L-galactose dehydrogenase: 103436244.
Step 8: L-Galactono-1,4-lactone => Ascorbate. L-Galactono-1,4-lactone + 2 Ferricytochrome c <=> Ascorbate + 2 Ferrocytochrome c + 2 H+ (R00640, EC 1.3.2.3). Catalysed by L-galactono-1,4-lactone dehydrogenase: 103423291.

UDP-GlcA biosynthesis, myo-inositol => GlcA => UDP-GlcA (module M00994, complete in this genome)
Step 1: myo-Inositol => D-Glucuronate. myo-Inositol + Oxygen <=> D-Glucuronate + H2O (R01184, EC 1.13.99.1). Catalysed by inositol oxygenase: 103400740, 103449904, 103439079, 103403438, 103439059.
Step 2: D-Glucuronate <=> D-Glucuronate 1-phosphate. ATP + D-Glucuronate <=> ADP + D-Glucuronate 1-phosphate (R01476, EC 2.7.1.43). Catalysed by glucuronokinase: 103404258, 103442205.
Step 3: D-Glucuronate 1-phosphate => UDP-glucuronate. UTP + D-Glucuronate 1-phosphate <=> Diphosphate + UDP-glucuronate (R01381, EC 2.7.7.64). Catalysed by UDP-sugar pyrophosphorylase: 103456258.

UDP-GlcA/GalA biosynthesis, UDP-Glc => UDP-GlcA => UDP-GalA (module M00999, complete in this genome)
Step 1: UDP-glucose => UDP-glucuronate. UDP-glucose + H2O + 2 NAD+ <=> UDP-glucuronate + 2 NADH + 2 H+ (R00286, EC 1.1.1.22). Catalysed by UDPglucose 6-dehydrogenase: 103402836, 103431642, 103420358, 103424555.
Step 2: UDP-glucuronate <=> UDP-D-galacturonate (R01385, EC 5.1.3.6). Catalysed by UDP-glucuronate 4-epimerase: 103435476, 103439653, 103443417, 103415098, 103418498, 103428058, 103425033.

Further reactions
  D-Glucuronate <=> L-Gulonate. L-Gulonate + NADP+ <=> D-Glucuronate + NADPH + H+ (R01481, EC 1.1.1.2). Catalysed by alcohol dehydrogenase (NADP+): 103413788, 103413791, 103430606, 103450275, 103450273, 103433453, 103433458, 103403436, 103450272.
  L-Gulono-1,4-lactone => L-xylo-Hexulonolactone. L-Gulono-1,4-lactone + Oxygen <=> L-xylo-Hexulonolactone + Hydrogen peroxide (R03184, EC 1.1.3.8). Catalysed by L-gulonolactone oxidase: 103441169, 103420706, 103415463, 103434065.
  D-Glucuronolactone <=> D-Glucarate. D-Glucuronolactone + NAD+ + 2 H2O <=> D-Glucarate + NADH + H+ (R02957, EC 1.2.1.3). Catalysed by aldehyde dehydrogenase (NAD+): 103449962, 103451955, 103401714, 103401089, 103437735, 103400942, 103431162, 103428851; aldehyde dehydrogenase family 7 member A1: MF-60 (103400922), 103406954.
  2,5-Dioxopentanoate <=> 2-Oxoglutarate. 2,5-Dioxopentanoate + NADP+ + H2O <=> 2-Oxoglutarate + NADPH + H+ (R00264, EC 1.2.1.3). Catalysed by aldehyde dehydrogenase (NAD+): 103449962, 103451955, 103401714, 103401089, 103437735, 103400942, 103431162, 103428851.
  Ascorbate => Dehydroascorbate. Oxygen + 2 Ascorbate <=> 2 Dehydroascorbate + 2 H2O (R00068, EC 1.10.3.3). Catalysed by L-ascorbate oxidase: 103448151, 103437331, 103423174, 103437332, 114819401.
  Dehydroascorbate <=> Ascorbate. Dehydroascorbate + 2 Glutathione <=> Glutathione disulfide + Ascorbate (R01108, EC 1.8.5.1). Catalysed by glutathione dehydrogenase/transferase: 103432300, DHAR (103433463), 103435916, 103444197.
  Monodehydroascorbate => Ascorbate. NAD+ + 2 Ascorbate <=> NADH + 2 Monodehydroascorbate + H+ (R00095, EC 1.6.5.4). Catalysed by monodehydroascorbate reductase (NADH): 103453944, 103411764, 103430138, 103404333, 103433944, 114820098.
  Ascorbate => Dehydroascorbate. Ascorbate + 2 Ferricytochrome c <=> Dehydroascorbate + 2 Ferrocytochrome c + 2 H+ (R07679, EC 1.3.2.3). Catalysed by L-galactono-1,4-lactone dehydrogenase: 103423291.
  Ascorbate => Monodehydroascorbate. 2 Ascorbate + Hydrogen peroxide <=> 2 Monodehydroascorbate + 2 H2O (R09540, EC 1.11.1.11). Catalysed by L-ascorbate peroxidase: 103447832, 103456198, 103412451, 103456150, 103441493, 103407746, 103410608, 103413735, 103415927, 103415928, 103428850, 103413542.
  GDP-mannose <=> GDP-L-gulose (R07672, EC 5.1.3.18). Catalysed by GDP-D-mannose 3', 5'-epimerase: 103434162, 103430505, 103408656.
  GDP-L-gulose <=> GDP-L-galactose (R07673, EC 5.1.3.-). Catalysed by GDP-D-mannose 3', 5'-epimerase: 103434162, 103430505, 103408656.
  L-Galactonate <=> D-Galacturonate. L-Galactonate + NADP+ <=> D-Galacturonate + NADPH + H+ (R07676, EC 1.1.1.365). Catalysed by D-galacturonate reductase: 103403490, 103403467, 114820654.

Compounds on the reference map, across all species
Pyruvate; 2-Oxoglutarate; UDP-glucose; Ascorbate; GDP-mannose; myo-Inositol; UDP-glucuronate; D-Glucuronate; D-Arabinose; D-Xylulose 5-phosphate; L-Arabinose; D-Galacturonate; 2,5-Dioxopentanoate; L-Arabinonate; D-Tagaturonate; UDP-D-galacturonate; 3-Dehydro-L-gulonate; D-Arabinono-1,4-lactone; 5-Dehydro-4-deoxy-D-glucarate; 2-Dehydro-3-deoxy-L-arabinonate; L-Gulonate; D-Glucarate; D-Arabinonate; D-Galactarate; L-Gulono-1,4-lactone; Monodehydroascorbate; L-Ribulose 5-phosphate; L-Arabinono-1,4-lactone; L-Galactono-1,4-lactone; 2-Hydroxy-3-oxopropanoate; Threonate; L-Galactose; GDP-L-galactose; D-Glucuronolactone; beta-D-Glucuronoside; 3-Dehydro-L-threonate; L-xylo-Hexulonolactone; L-Xylulose 5-phosphate; 2-Dehydro-3-deoxy-D-xylonate; 2-Dehydro-3-deoxy-D-glucarate; 1-Phospho-alpha-D-galacturonate; (4R,5S)-4,5,6-Trihydroxy-2,3-dioxohexanoate; D-Glucuronate 1-phosphate; L-Xylonate; L-Lyxonate; Dehydroascorbate; Dehydro-D-arabinono-1,4-lactone; 3-Dehydro-L-gulonate 6-phosphate; L-Gulose; L-Gulose 1-phosphate; GDP-L-gulose; beta-L-Galactose 1-phosphate; L-Galactonate; L-Ascorbate 6-phosphate; D-Galactaro-1,5-lactone; D-Galactaro-1,4-lactone; L-Galactono-1,5-lactone

Modules complete in this genome
  Ascorbate biosynthesis, plants, fructose-6P => ascorbate (M00114)
  UDP-GlcA/GalA biosynthesis, UDP-Glc => UDP-GlcA => UDP-GalA (M00999)
  UDP-GlcA biosynthesis, myo-inositol => GlcA => UDP-GlcA (M00994)

Related pathways
  Citrate cycle (TCA cycle); Pentose and glucuronate interconversions; Fructose and mannose metabolism; Amino sugar and nucleotide sugar metabolism; Glyoxylate and dicarboxylate metabolism
